CTP biosynthesis via de novo pathway in Leptospira weilii str. UI 13098

Class: Pyrimidine metabolism. Proteins placed by automatic annotation (unreviewed entries).

Sub-pathway: UDP from UMP (UMPK route)
Step 1 of 1: UMP kinase (EC 2.7.4.22). Genes: pyrH (LEP1GSC108_3687, M6Q1B7)
  UMP + ATP = UDP + ADP [RHEA:24400]

Sub-pathway: CTP from UDP
Step 2 of 2: CTP synthase (glutamine hydrolyzing) (EC 6.3.4.2). Genes: pyrG (LEP1GSC108_2986, M6QNL8)
  UTP + L-glutamine + ATP + H2O = CTP + L-glutamate + ADP + phosphate + 2 H(+) [RHEA:26426]
